Protein homeostasis > ubiquitin-proteasome system > 26S proteasome > regulation > regulatory protein (PTRE1)
Miscanthus sinensis, MapMan bin assignment (PLAZA 5.0)

Identifier: 19.2.5.3.1
Parent bin: Protein homeostasis > ubiquitin-proteasome system > 26S proteasome > regulation

Genes assigned to this bin (2):
- Misin03G289900
- Misin04G315200
